Organism: Mycetocola zhadangensis. Proteins placed by automatic annotation (unreviewed entries).

Sub-pathway: iminoaspartate from L-aspartate (oxidase route)
Step 1 of 1: L-aspartate oxidase (EC 1.4.3.16). Genes: nadB (D9V28_02175, A0A3L7J598)
  L-aspartate + O2 = iminosuccinate + H2O2 [RHEA:25876]

Sub-pathway: nicotinate D-ribonucleotide from nicotinate
Step 1 of 1: nicotinate phosphoribosyltransferase (EC 6.3.4.21). Genes: D9V28_02530 (A0A3L7J560)
  5-phospho-alpha-D-ribose 1-diphosphate + nicotinate + ATP + H2O = nicotinate beta-D-ribonucleotide + ADP + phosphate + diphosphate [RHEA:36163]

Sub-pathway: quinolinate from iminoaspartate
Step 1 of 1: quinolinate synthase (EC 2.5.1.72). Genes: nadA (D9V28_02180, A0A3L7J5R7)
  iminosuccinate + dihydroxyacetone phosphate = quinolinate + phosphate + 2 H2O + H(+) [RHEA:25888]

Sub-pathway: nicotinate D-ribonucleotide from quinolinate
Step 1 of 1: nicotinate-nucleotide diphosphorylase (carboxylating) (EC 2.4.2.19). Genes: D9V28_02170 (A0A3L7J531)
  nicotinate beta-D-ribonucleotide + CO2 + diphosphate = quinolinate + 5-phospho-alpha-D-ribose 1-diphosphate + 2 H(+) [RHEA:12733]

Sub-pathway: deamido-NAD(+) from nicotinate D-ribonucleotide
Step 1 of 1: nicotinate-nucleotide adenylyltransferase (EC 2.7.7.18). Genes: nadD (D9V28_03700, A0A3L7J924)
  nicotinate beta-D-ribonucleotide + ATP + H(+) = deamido-NAD(+) + diphosphate [RHEA:22860]

Sub-pathway: NAD(+) from deamido-NAD(+) (ammonia route)
Step 1 of 1: NAD(+) synthase (EC 6.3.1.5). Genes: nadE (D9V28_03380, A0A3L7J5D4)
  deamido-NAD(+) + NH4(+) + ATP = AMP + diphosphate + NAD(+) + H(+) [RHEA:21188]

Pathway: NAD(+) biosynthesis (cofactor biosynthesis) in Mycetocola zhadangensis.
